L-valine biosynthesis in Saccharomonospora marina XMU15

Class: Amino-acid biosynthesis. Proteins placed by automatic annotation (unreviewed entries).

Sub-pathway: L-valine from pyruvate
Step 1 of 4: acetolactate synthase (EC 2.2.1.6). Genes: SacmaDRAFT_1266 (H5WYF6), SacmaDRAFT_1267 (H5WYF7)
  2 pyruvate + H(+) = (2S)-2-acetolactate + CO2 [RHEA:25249]
Step 2 of 4: ketol-acid reductoisomerase (NADP(+)) (EC 1.1.1.86); ketol-acid reductoisomerase [NAD(P)(+)] (EC 1.1.1.383). Genes: ilvC (SacmaDRAFT_1268, H5WYF8)
  (2R)-2,3-dihydroxy-3-methylbutanoate + NADP(+) = (2S)-2-acetolactate + NADPH + H(+) [RHEA:22068]
  (2R,3R)-2,3-dihydroxy-3-methylpentanoate + NADP(+) = (S)-2-ethyl-2-hydroxy-3-oxobutanoate + NADPH + H(+) [RHEA:13493]
Step 3 of 4: dihydroxy-acid dehydratase (EC 4.2.1.9). Genes: ilvD (SacmaDRAFT_1264, H5WYF4)
  (2R)-2,3-dihydroxy-3-methylbutanoate = 3-methyl-2-oxobutanoate + H2O [RHEA:24809]
  (2R,3R)-2,3-dihydroxy-3-methylpentanoate = (S)-3-methyl-2-oxopentanoate + H2O [RHEA:27694]
Step 3 of 4: dihydroxy-acid dehydratase (EC 4.2.1.9). Genes: ilvD (SacmaDRAFT_1208, H5WXG2)
  (2R,3R)-2,3-dihydroxy-3-methylpentanoate = (S)-3-methyl-2-oxopentanoate + H2O [RHEA:27694]
  (2R)-2,3-dihydroxy-3-methylbutanoate = 3-methyl-2-oxobutanoate + H2O [RHEA:24809]
Step 4 of 4: branched-chain-amino-acid transaminase (EC 2.6.1.42). Genes: SacmaDRAFT_1454 (H5X0K5)
  L-leucine + 2-oxoglutarate = 4-methyl-2-oxopentanoate + L-glutamate [RHEA:18321]
  L-valine + 2-oxoglutarate = 3-methyl-2-oxobutanoate + L-glutamate [RHEA:24813]
  L-isoleucine + 2-oxoglutarate = (S)-3-methyl-2-oxopentanoate + L-glutamate [RHEA:24801]
